One subsystem of EMBL GEMs Nioella nitratireducens SSW136, a genome-scale metabolic model of Nioella nitratireducens SSW136: 3 reactions and 3 genes.
The model file names no subsystems; reactions are grouped by the subsystem or pathway that their identifiers have in BiGG, VMH, KEGG or MetaCyc, so a group may be only a fragment of its pathway.

1. Dihydropyrimidinase (5,6-dihydrouracil), EC 3.5.2.2
   5,6-dihydrouracil + H2O => H+ + N-Carbamoyl-beta-alanine  (cytosol)
   Genes: WP_071674792.1

2. B-ureidopropionase, EC 3.5.1.6
   2 H+ + H2O + N-Carbamoyl-beta-alanine => Beta-Alanine + CO2 + Ammonium  (cytosol)
   Genes: WP_071674640.1

3. Dihydrouracil dehydrogenase (NADP), EC 1.3.1.2
   5,6-dihydrouracil + NADP+ <=> H+ + NADPH + Uracil  (cytosol)
   Genes: WP_071674614.1

Genes: WP_071674792.1, WP_071674614.1, WP_071674640.1

Subsystem: Pyrimidine catabolism